Bacterial secretion system - Chloroherpeton thalassium
KEGG pathway cts03070
Organism: Chloroherpeton thalassium (Prokaryotes > Bacteria > Chlorobiota > Chloroherpeton)
Projected from a reference pathway through KEGG orthologs, so not all of it need apply to this organism.
Class: Environmental Information Processing > Membrane transport

[Genes]
- Ctha_1163: outer membrane efflux protein [K12340]
- Ctha_0641: outer membrane efflux protein [K12340]
- Ctha_0252: protein-export membrane protein SecD [K12257]
- Ctha_0251: protein-export membrane protein SecF [K03074]
- Ctha_1172: preprotein translocase, SecE subunit [K03073]
- Ctha_1861: preprotein translocase, SecG subunit [K03075]
- Ctha_1108: preprotein translocase, SecY subunit [K03076]
- Ctha_1143: preprotein translocase, YajC subunit [K03210]
- Ctha_2730: 60 kDa inner membrane insertion protein [K03217]
- Ctha_2533: preprotein translocase, SecA subunit [K03070; EC 7.4.2.8]
- Ctha_1229: signal recognition particle-docking protein FtsY [K03110]
- Ctha_2465: signal recognition particle protein [K03106; EC 3.6.5.4]
- Ctha_0327: twin-arginine translocation protein, TatA/E family subunit [K03116]
- Ctha_1775: Sec-independent protein translocase, TatC subunit [K03118]
